Organism: Sungouiella intermedia. Proteins placed by automatic annotation (unreviewed entries).

Sub-pathway: betaine aldehyde from choline (monooxygenase route)
Step 1 of 1: choline monooxygenase (EC 1.14.15.7). Genes: SAMEA4029010_CIC11G00000004769 (A0A1L0DFY3), SAMEA4029010_CIC11G00000005454 (A0A1L0DLI1)
  choline + 2 reduced [2Fe-2S]-[ferredoxin] + O2 + 2 H(+) = betaine aldehyde hydrate + 2 oxidized [2Fe-2S]-[ferredoxin] + H2O [RHEA:17769]

Pathway: betaine biosynthesis via choline pathway (amine and polyamine biosynthesis) in Sungouiella intermedia.
